SLC4A2: predicted functional interactions
Reactome functional interaction network. Organism: Homo sapiens.

- SLC4A2 has a predicted functional interaction (classifier score) with KCNK1 (0.89), SLC39A4 (0.89), SLC4A1 (0.89), SLC4A3 (0.93), SLC4A8 (0.91), SLC4A9 (0.89).